Sec pathway in Miltoncostaea marina SCSIO 60955

Genome GCF_018141525.1 (Actinomycetota); 7 of 9 orthologous groups present.

- SecA, Preprotein translocase subunit SecA (COG0653): ITJ85_RS17120 (WP_246496324.1, 868 aa)
- SecE, Preprotein translocase subunit SecE (COG0690): ITJ85_RS14150 (WP_217913747.1, 122 aa)
- SecG, Protein translocase subunit SecG (COG1314): ITJ85_RS13140 (WP_217913557.1, 76 aa)
- SecY, Preprotein translocase subunit SecY (COG0201): ITJ85_RS13930 (WP_217913708.1, 420 aa)
- Srp, Signal recognition particle GTPase Srp/Ffh (COG0541): ITJ85_RS10130 (WP_217912981.1, 438 aa)
- FtsY, Signal recognition particle GTPase FtsY (COG0552): ITJ85_RS10135 (WP_217912982.1, 334 aa)
- YidC, Membrane protein insertase Oxa1/YidC/SpoIIIJ (COG0706): ITJ85_RS17010 (WP_217914299.1, 351 aa)
Not found in this genome: SecB (COG1952), Oxa1 (COG1422)
